Organism: Mus musculus (translated from human by orthology)

Regulation collected from pathway and interaction resources:
1. Bag1 activates [this gene product] [HINT, HPRD, Lit-BM-17, SIGNOR, SPIKE; PMID 11676916, 20675402, 26330542, 15538384, 16207813, 25036637, 16189514]
2. Bag2 (BAG family molecular chaperone regulator 2) activates [this gene product] [HINT, IntAct, Lit-BM-17, SPIKE; PMID 16169850, 33961781, 25036637, 16207813]
3. Erbb2 (Receptor tyrosine-protein kinase erbB-2) acts on [this gene product] [HINT, HPRD, PhosphoPoint; PMID 12239347, 12574167, 17239458, 17875712]
4. Atm (Serine-protein kinase ATM) acts on [this gene product] [SPIKE; PMID 17525332]
5. Bmpr1b (Bone morphogenetic protein receptor type-1B) acts on [this gene product] [HPRD, PhosphoPoint; PMID 15761153]
6. Fbxo2 (F-box only protein 2) activates [this gene product] [SIGNOR; PMID 16682404]
7. Map3k14 (Mitogen-activated protein kinase kinase kinase 14) acts on [this gene product] [PhosphoPoint, SPIKE; PMID 14743216]
8. Map3k3 (Mitogen-activated protein kinase kinase kinase 3) acts on [this gene product] [PhosphoPoint, SPIKE; PMID 14743216]
9. Prkaca (cAMP-dependent protein kinase catalytic subunit alpha) activates [this gene product] [HINT, PhosphoNetworks, Wang; PMID 31189917]
10. Tgfbr1 (TGF-beta receptor type-1) acts on [this gene product] [HPRD, PhosphoPoint; PMID 15761153]
11. Signalling regulators without a cited paper, each activates [this gene product]: Camk2a, Cdk6, Map4k5, Mapk8, Ptk2b, Rps6ka1, Tbk1 [PhosphoNetworks, Wang]; Map4k2, Prkcz [Wang]
12. Phosphorylation at Ser20 by Cdk5 [PhosphoSite, REACH, Sparser; PMID 26206088, 27757073, 28536143, 29111393, 29367604]
13. Binding partners, no direction known: Bag3 [HINT, IntAct, Lit-BM-17; PMID 26496610, 25036637]; Dnaaf4 [BioGRID, HPRD; PMID 19423554, 15189447]; Dnajb1 [HPRD, Lit-BM-17, SPIKE; PMID 10330192, 16189514]; Egfr [HINT, IntAct, Lit-BM-17; PMID 20029029, 24658140, 25402006, 33775711, 31980649, 24722501]; Foxp3 [BioGRID, IntAct; PMID 33209884, 23973223]; Gm44503 [BioGRID, HPRD; PMID 19423554, 15189447]; Hsf1 [HINT, HPRD; PMID 16293251, 23344957]; Hsp90aa1 [BioGRID, HINT, HPRD, IntAct, Lit-BM-17, SPIKE; PMID 17324930, 23256568, 11146632, 11557750, 15001357, 15189447, 16275660, 16293251, 16307917, 18818696, 19913553, 20146531, 20618441, 20704274, 21360678, 21454478, 23344957, 26330542, 30911017, 35148989, 36279628, 12574167, 15538384, 16207813, 17317785, 18784277, 19196961, 19875381, 20661446, 21325980, 22824801, 23904609, 15215316, 16189514]; Hsp90ab1 [HINT, IntAct, Lit-BM-17; PMID 16293251, 20618441, 32401531, 36279628, 25036637]; Hspa1a [HINT, HPRD, IntAct, Lit-BM-17, SPIKE, Wang; PMID 10330192, 12150907, 16275660, 20618441, 26010904, 32401531, 33961781, 15189447, 25036637, 16713569]; Hspa1b [HINT, HPRD, IntAct, Lit-BM-17, SPIKE, Wang; PMID 10330192, 12150907, 16275660, 20618441, 26010904, 32401531, 33961781, 15189447, 25036637, 16713569]; Hspa4 [BioGRID, HINT, HPRD, Lit-BM-17; PMID 23412384, 10330192, 16169850, 16275660, 16554822, 17545168, 19648119, 19913553, 20146531, 20704274, 21358815, 21454478, 21518764, 23344957, 26010904, 27708256, 29317501, 30911017, 31320752, 35061295, 16293251, 12574167, 14532117, 15538384, 17317785, 18436529, 18784277, 19196961, 19892702, 19940151, 20349136, 20661446, 21325980, 21549100, 21775628, 22824801, 23271055, 23410750, 23764847]; Khdrbs1 [HPRD, SPIKE; PMID 16169070]; Mapt [BioGRID, HINT, HPRD, SPIKE; PMID 17304350, 23237806, 15447663, 16275660, 18292230, 20466727, 23696636, 31320752, 32022419, 32401531, 35107860, 35148989, 37086756, 37645969]; Mlf2 [HINT, IntAct; PMID 33961781, 25036637]; Mpp1 [HPRD, SPIKE; PMID 16169070]; Olfm3 [HuRI, IntAct; PMID 25416956, 31515488]; Raf1 [HINT, Lit-BM-17; PMID 15215316, 15936278, 19011619, 22350907, 37045861, 25036637]; Sirt6 [HINT, Lit-BM-17; PMID 24043303, 25036637]; Snca [HINT, Wang; PMID 21358815, 32430178]; [this gene product] [BioGRID, HINT; PMID 28496195, 11743028, 12574167, 16714300, 17426036, 18485199, 18988734, 20146531, 21358815, 21518764, 22842904, 23560854, 23695783, 23990462, 25258038, 25684577, 26010904, 26330542, 28134249, 28396517, 28757353, 28852129, 29091030, 29317501, 31320752, 31596601, 32723828, 34057440, 35398354, 35853179, 36027913, 36481767, 37645969, 37914719]; Tp53 [BioGRID, HINT; PMID 22254155, 29953728, 15001357, 15911628, 17666403, 20618441, 23134341, 25543083, 26330542, 30911017, 34591612]; Traf2 [BioGRID, SPIKE; PMID 21793045, 14743216]; Ube2d1 [BioGRID, HINT, HPRD, SPIKE; PMID 34565360, 11557750, 12574167, 15198682, 15215316, 15466472, 16307917, 16554822, 16740632, 16809764, 16831871, 17426036, 17545168, 17873020, 18042044, 18485199, 18988734, 19056735, 19103148, 19240029, 19648119, 20146531, 20675402, 20729196, 21157430, 21209460, 21358815, 21454478, 21518764, 21898230, 21911421, 22101235, 22842904, 23109339, 23344957, 25451919, 26010904, 26330542, 27903893, 28362432, 28757353, 29091030, 29898993, 32591478, 34057440, 35061295, 36027913, 16169850, 16189514]; Ube2d3 [BioGRID, HINT; PMID 22551455, 11743028, 19153604, 19713937, 19913553, 20618441, 20675402, 20704274, 20943656, 21518764, 21625540, 23625928, 23695783, 23696636, 23865999, 24043303, 25258038, 26280536, 27390342, 28059128, 28396517, 28757353, 32401531, 32483383, 33775711, 34057440, 35148989, 35398354, 36027913, 36755387]; Ube2l3 [BioGRID, HINT; PMID 36400309, 16714300, 30097011]; Ube2n [HINT, InnateDB, IntAct; PMID 16307917, 17426036, 20146531, 21518764, 23695783, 25225294, 25260751, 26010904, 28757353, 32022419, 35107860, 36027913, 24145445]; Ube2q1 [HPRD, Lit-BM-17, SPIKE; PMID 16275660]

Target: Stub1
Identifier: Q9WUD1
Protein name: E3 ubiquitin-protein ligase CHIP